Organism: Paremcibacter congregatus ZYLT, genome GCF_006385135.1 (Alphaproteobacteria); 1 of 2 orthologous groups of one pathway present.

- AsnB, Asparagine synthetase B (glutamine-hydrolyzing) (COG0367; EC 6.3.5.4): FIV45_RS04020 (WP_099471121.1, 631 aa), FIV45_RS06910 (WP_099471642.1, 620 aa), FIV45_RS14255 (WP_099475073.1, 618 aa), FIV45_RS14265 (WP_099475071.1, 615 aa), FIV45_RS15745 (WP_099473313.1, 578 aa)
Not found in this genome: AsnA (COG2502)

Pathway or system: Asparagine biosynthesis.
